Pathway: Lipopolysaccharide biosynthesis - Pseudomonas maumuensis
KEGG pathway pmam00540
Organism: Pseudomonas maumuensis (Prokaryotes > Bacteria > other Gammaproteobacteria > Pseudomonas)
The steps and any description are KEGG's general ones. This genome's genes are matched to them by orthology.
Class: Metabolism > Glycan biosynthesis and metabolism

Lipopolysaccharide (LPS) is the major component of the outer membrane of Gram-negative bacteria consisting of three domains: a hydrophobic anchor called lipid A, a non-repeating core oligosaccharide (OS) and a repetitive glycan polymer called O-antigen or O-polysaccharide (O-PS). The enzymes for the biosynthesis of lipid A are well conserved among Gram-negative bacterial species. The core OS connecting lipid A with O-antigen is divided into inner and outer parts. Five core types, K-12 and R1-R4, are identified in Escherichia coli, with the common inner part composed of Kdo (ketodeoxyoctulosonic acid) and Hep (heptose) residues and the outer part made of various sugar residues. O-antigen is the most variable part used for serotyping of pathogenic Escherichia coli, where about 170 types are known. All three domains are involved in toxicity, pathogenicity, antimicrobial resistance and other activities.

KDO2-lipid A biosynthesis, Raetz pathway, LpxL-LpxM type (module M00060, partly present)
1. UDP-N-acetyl-alpha-D-glucosamine => UDP-3-O-(3-hydroxytetradecanoyl)-N-acetylglucosamine. (3R)-3-Hydroxytetradecanoyl-[acyl-carrier protein] + UDP-N-acetyl-alpha-D-glucosamine <=> Acyl-carrier protein + UDP-3-O-(3-hydroxytetradecanoyl)-N-acetylglucosamine (R04567, EC 2.3.1.129). Catalysed by UDP-N-acetylglucosamine acyltransferase: lpxA (KSS90_06090).
2. UDP-3-O-(3-hydroxytetradecanoyl)-N-acetylglucosamine => UDP-3-O-(3-hydroxytetradecanoyl)-D-glucosamine. UDP-3-O-(3-hydroxytetradecanoyl)-N-acetylglucosamine + H2O <=> UDP-3-O-(3-hydroxytetradecanoyl)-D-glucosamine + Acetate (R04587, EC 3.5.1.108). Catalysed by UDP-3-O-[3-hydroxymyristoyl] N-acetylglucosamine deacetylase: lpxC (KSS90_21105).
3. UDP-3-O-(3-hydroxytetradecanoyl)-D-glucosamine => UDP-2,3-bis(3-hydroxytetradecanoyl)glucosamine. UDP-3-O-(3-hydroxytetradecanoyl)-D-glucosamine + (3R)-3-Hydroxytetradecanoyl-[acyl-carrier protein] <=> UDP-2,3-bis(3-hydroxytetradecanoyl)glucosamine + Acyl-carrier protein (R04550, EC 2.3.1.191). Catalysed by UDP-3-O-[3-hydroxymyristoyl] glucosamine N-acyltransferase: lpxD (KSS90_06080).
4. UDP-2,3-bis(3-hydroxytetradecanoyl)glucosamine => Lipid X. UDP-2,3-bis(3-hydroxytetradecanoyl)glucosamine + H2O <=> UMP + Lipid X (R04549, EC 3.6.1.54). Catalysed by UDP-2,3-diacylglucosamine hydrolase: KSS90_14135.
5. UDP-2,3-bis(3-hydroxytetradecanoyl)glucosamine + Lipid X => Lipid A disaccharide. UDP-2,3-bis(3-hydroxytetradecanoyl)glucosamine + Lipid X <=> UDP + Lipid A disaccharide (R04606, EC 2.4.1.182). Catalysed by lipid-A-disaccharide synthase: lpxB (KSS90_06095).
6. Lipid A disaccharide => 2,3,2'3'-Tetrakis(3-hydroxytetradecanoyl)-D-glucosaminyl-1,6-beta-D-glucosamine 1,4'-bisphosphate. ATP + Lipid A disaccharide <=> ADP + 2,3,2'3'-Tetrakis(3-hydroxytetradecanoyl)-D-glucosaminyl-1,6-beta-D-glucosamine 1,4'-bisphosphate (R04657, EC 2.7.1.130). Catalysed by tetraacyldisaccharide 4'-kinase: lpxK (KSS90_18595).
7. 2,3,2'3'-Tetrakis(3-hydroxytetradecanoyl)-D-glucosaminyl-1,6-beta-D-glucosamine 1,4'-bisphosphate => 3-Deoxy-D-manno-octulosonyl-lipid IV(A). 2,3,2'3'-Tetrakis(3-hydroxytetradecanoyl)-D-glucosaminyl-1,6-beta-D-glucosamine 1,4'-bisphosphate + CMP-3-deoxy-D-manno-octulosonate <=> 3-Deoxy-D-manno-octulosonyl-lipid IV(A) + CMP (R04658, EC 2.4.99.12). Catalysed by 3-deoxy-D-manno-octulosonic-acid transferase: waaA (KSS90_22990).
8. 3-Deoxy-D-manno-octulosonyl-lipid IV(A) => KDO2-lipid IVA. 3-Deoxy-D-manno-octulosonyl-lipid IV(A) + CMP-3-deoxy-D-manno-octulosonate <=> KDO2-lipid IVA + CMP (R05074, EC 2.4.99.13). Catalysed by 3-deoxy-D-manno-octulosonic-acid transferase: waaA.
9. KDO2-lipid IVA => Lauroyl-KDO2-lipid IV(A). Dodecanoyl-[acyl-carrier protein] + KDO2-lipid IVA <=> Lauroyl-KDO2-lipid IV(A) + Acyl-carrier protein (R05146, EC 2.3.1.241). Catalysed by Kdo2-lipid IVA lauroyltransferase/acyltransferase: KSS90_00085, KSS90_07170.
10. Lauroyl-KDO2-lipid IV(A) => KDO2-lipid A. Reaction R05075. No gene is listed for this step.

Further reactions
- 1-Dephospho-KDO2-lipid A => 1-PEtN-KDO2-lipid A. Phosphatidylethanolamine + 1-Dephospho-KDO2-lipid A <=> Diacylglycerol + 1-PEtN-KDO2-lipid A (R12202, EC 2.7.8.43). Catalysed by lipid A ethanolaminephosphotransferase: KSS90_06700.
- Lipid IVB => Deacyl-lipid IVB. Lipid IVB + H2O <=> Deacyl-lipid IVB + (R)-3-Hydroxymyristic acid (R12198, EC 3.1.1.-). Catalysed by lipid A 3-O-deacylase: KSS90_13785.
- 2,3,2'3'-Tetrakis(3-hydroxytetradecanoyl)-D-glucosaminyl-1,6-beta-D-glucosamine 1,4'-bisphosphate => Deacyl-lipid IVA. 2,3,2'3'-Tetrakis(3-hydroxytetradecanoyl)-D-glucosaminyl-1,6-beta-D-glucosamine 1,4'-bisphosphate + H2O <=> Deacyl-lipid IVA + (R)-3-Hydroxymyristic acid (R12199, EC 3.1.1.-). Catalysed by lipid A 3-O-deacylase: KSS90_13785.
- KDO2-lipid A => KDO2-lipid A 1-(2-aminoethyl diphosphate). Phosphatidylethanolamine + KDO2-lipid A <=> Diacylglycerol + KDO2-lipid A 1-(2-aminoethyl diphosphate) (R11555, EC 2.7.8.43). Catalysed by lipid A ethanolaminephosphotransferase: KSS90_06700.
- KDO2-lipid A 1-(2-aminoethyl diphosphate) => KDO2-lipid A 1,4'-bis(2-aminoethyl diphosphate). Phosphatidylethanolamine + KDO2-lipid A 1-(2-aminoethyl diphosphate) <=> Diacylglycerol + KDO2-lipid A 1,4'-bis(2-aminoethyl diphosphate) (R11557, EC 2.7.8.43). Catalysed by lipid A ethanolaminephosphotransferase: KSS90_06700.
- KDO2-lipid A => (S)-2-Hydroxymyristate-modified lipid A. KDO2-lipid A + 2-Oxoglutarate + Oxygen <=> (S)-2-Hydroxymyristate-modified lipid A + Succinate + CO2 (R12210, EC 1.14.11.-). Catalysed by beta-hydroxylase: KSS90_06850, KSS90_08450, lpxO (KSS90_10735).
- D-Arabinose 5-phosphate => 3-Deoxy-D-manno-octulosonate 8-phosphate. 3-Deoxy-D-manno-octulosonate 8-phosphate + Orthophosphate <=> Phosphoenolpyruvate + D-Arabinose 5-phosphate + H2O (R03254, EC 2.5.1.55). Catalysed by 2-dehydro-3-deoxyphosphooctonate aldolase (KDO 8-P synthase): kdsA (KSS90_06125).
- 3-Deoxy-D-manno-octulosonate 8-phosphate => 3-Deoxy-D-manno-octulosonate. 3-Deoxy-D-manno-octulosonate 8-phosphate + H2O <=> 3-Deoxy-D-manno-octulosonate + Orthophosphate (R03350, EC 3.1.3.45). Catalysed by 3-deoxy-D-manno-octulosonate 8-phosphate phosphatase (KDO 8-P phosphatase): KSS90_05310.
- 3-Deoxy-D-manno-octulosonate => CMP-3-deoxy-D-manno-octulosonate. CTP + 3-Deoxy-D-manno-octulosonate <=> Diphosphate + CMP-3-deoxy-D-manno-octulosonate (R03351, EC 2.7.7.38). Catalysed by 3-deoxy-manno-octulosonate cytidylyltransferase (CMP-KDO synthetase): kdsB (KSS90_18585).
- Sedoheptulose 7-phosphate <=> D-glycero-beta-D-manno-Heptose 7-phosphate (R05645, EC 5.3.1.28). Catalysed by D-sedoheptulose 7-phosphate isomerase: KSS90_21205.
- D-glycero-beta-D-manno-Heptose 7-phosphate => D-glycero-beta-D-manno-Heptose 1,7-bisphosphate. ATP + D-glycero-beta-D-manno-Heptose 7-phosphate <=> ADP + D-glycero-beta-D-manno-Heptose 1,7-bisphosphate (R05646, EC 2.7.1.167). Catalysed by D-beta-D-heptose 7-phosphate kinase / D-beta-D-heptose 1-phosphate adenosyltransferase: hldE (KSS90_23020).
- D-glycero-beta-D-manno-Heptose 1,7-bisphosphate => D-glycero-beta-D-manno-Heptose 1-phosphate. D-glycero-beta-D-manno-Heptose 1,7-bisphosphate + H2O <=> D-glycero-beta-D-manno-Heptose 1-phosphate + Orthophosphate (R05647, EC 3.1.3.82). Catalysed by D-glycero-D-manno-heptose 1,7-bisphosphate phosphatase: gmhB (KSS90_00065).
- D-glycero-beta-D-manno-Heptose 1-phosphate => ADP-D-glycero-beta-D-manno-heptose. ATP + D-glycero-beta-D-manno-Heptose 1-phosphate <=> Diphosphate + ADP-D-glycero-beta-D-manno-heptose (R05644, EC 2.7.7.70). Catalysed by D-beta-D-heptose 7-phosphate kinase / D-beta-D-heptose 1-phosphate adenosyltransferase: hldE.
- Sedoheptulose 7-phosphate <=> D-glycero-alpha-D-manno-Heptose 7-phosphate (R09769, EC 5.3.1.28). Catalysed by D-sedoheptulose 7-phosphate isomerase: KSS90_21205.
- D-glycero-alpha-D-manno-Heptose 1,7-bisphosphate => D-glycero-alpha-D-manno-Heptose 1-phosphate. D-glycero-alpha-D-manno-Heptose 1,7-bisphosphate + H2O <=> D-glycero-alpha-D-manno-Heptose 1-phosphate + Orthophosphate (R09771, EC 3.1.3.83). Catalysed by D-glycero-D-manno-heptose 1,7-bisphosphate phosphatase: gmhB.
- Octadecanoyl-[acyl-carrier protein] + H. pylori KDO2-lipid IVA <=> Stearoyl-KDO2-lipid IVA + Acyl-carrier protein (R12193, EC 2.3.1.-). Catalysed by Kdo2-lipid IVA lauroyltransferase/acyltransferase: KSS90_00085, KSS90_07170.
- D-Arabinose 5-phosphate <=> D-Ribulose 5-phosphate (R01530, EC 5.3.1.13). Catalysed by arabinose-5-phosphate isomerase: KSS90_05315.
- 3-Deoxy-D-manno-octulosonyl-lipid IV(A) + CMP-3-deoxy-D-manno-octulosonate <=> Di[3-deoxy-D-manno-octulosonyl]-lipid IV(A) + CMP (R06285, EC 2.4.99.13). Catalysed by 3-deoxy-D-manno-octulosonic-acid transferase: waaA.

Other genes on the map
- waaC (KSS90_01865): lipopolysaccharide heptosyltransferase I [K02841; EC 2.4.99.23]
- waaF (KSS90_01860): lipopolysaccharide heptosyltransferase II [K02843; EC 2.4.99.24]
- rfaP (KSS90_01875): lipopolysaccharide core heptose(I) kinase RfaP [K02848; EC 2.7.1.235]
- KSS90_01870: glycosyltransferase family 4 protein [K02844; EC 2.4.1.-]
